D-alanine biosynthesis in Vagococcus fluvialis

Class: Amino-acid biosynthesis. Proteins placed by automatic annotation (unreviewed entries).

Sub-pathway: D-alanine from L-alanine
Step 1 of 1: alanine racemase (EC 5.1.1.1). Genes: CBF32_01070 (A0A369B0N4), CBF32_02690 (A0A369B5I4)
  L-alanine = D-alanine [RHEA:20249]
